L-phenylalanine degradation in Actinomadura litoris

Class: Amino-acid degradation. Proteins placed by automatic annotation (unreviewed entries).

Other members. Genes: fahA (GNZ18_16990, A0A7K1L1L1), fahA (GNZ18_36810, A0A7K1LCF5)
